Peaxi162Scf00832g00315 targets (part 4 of 6)
Petunia axillaris, PlantRegMap

Method: promoter scan with the factor's binding motif, no further support

Genes with the motif in their promoter, continued:
Peaxi162Scf00268g00052 Peaxi162Scf00268g00087 Peaxi162Scf00268g00117 Peaxi162Scf00268g00148 Peaxi162Scf00268g00613 Peaxi162Scf00268g00614 Peaxi162Scf00268g00710 Peaxi162Scf00268g01015 Peaxi162Scf00268g01017 Peaxi162Scf00268g01132 Peaxi162Scf00268g01133 Peaxi162Scf00268g01215 Peaxi162Scf00268g01219 Peaxi162Scf00268g01424 Peaxi162Scf00268g01427 Peaxi162Scf00268g01431 Peaxi162Scf00269g00151 Peaxi162Scf00269g00153 Peaxi162Scf00269g00314 Peaxi162Scf00269g01411 Peaxi162Scf00269g01526 Peaxi162Scf00269t00021 Peaxi162Scf00270g00009 Peaxi162Scf00270g00077 Peaxi162Scf00270g00108
Peaxi162Scf00270g00109 Peaxi162Scf00270g00417 Peaxi162Scf00270g00419 Peaxi162Scf00270g00420 Peaxi162Scf00270g00422 Peaxi162Scf00270g00516 Peaxi162Scf00270g00813 Peaxi162Scf00270g00915 Peaxi162Scf00270g01114 Peaxi162Scf00270g01116 Peaxi162Scf00271g00031 Peaxi162Scf00271g00038 Peaxi162Scf00271g00043 Peaxi162Scf00271g00053 Peaxi162Scf00271g00055 Peaxi162Scf00271g00117 Peaxi162Scf00271g00120 Peaxi162Scf00271g00128 Peaxi162Scf00271g00218 Peaxi162Scf00271g00219 Peaxi162Scf00271g00614 Peaxi162Scf00271g00723 Peaxi162Scf00271g00727 Peaxi162Scf00271g00728 Peaxi162Scf00271g00833
Peaxi162Scf00271g00835 Peaxi162Scf00271g00838 Peaxi162Scf00272g00010 Peaxi162Scf00272g00061 Peaxi162Scf00272g00222 Peaxi162Scf00272g00819 Peaxi162Scf00272g00827 Peaxi162Scf00273g00008 Peaxi162Scf00273g00009 Peaxi162Scf00273g00033 Peaxi162Scf00273g00091 Peaxi162Scf00273g01010 Peaxi162Scf00273g01118 Peaxi162Scf00273g01120 Peaxi162Scf00274g00002 Peaxi162Scf00274g00018 Peaxi162Scf00274g00075 Peaxi162Scf00274g00082 Peaxi162Scf00274g00118 Peaxi162Scf00274g00122 Peaxi162Scf00274g00346 Peaxi162Scf00274g00349 Peaxi162Scf00274g00351 Peaxi162Scf00274g00438 Peaxi162Scf00274g00443
Peaxi162Scf00274g00617 Peaxi162Scf00274g00625 Peaxi162Scf00274g00627 Peaxi162Scf00274g00810 Peaxi162Scf00274g00827 Peaxi162Scf00274g00834 Peaxi162Scf00274t00081 Peaxi162Scf00275g00021 Peaxi162Scf00275g00064 Peaxi162Scf00275g00115 Peaxi162Scf00275g00215 Peaxi162Scf00276g00010 Peaxi162Scf00276g00130 Peaxi162Scf00276g00131 Peaxi162Scf00276g00132 Peaxi162Scf00276g00413 Peaxi162Scf00276g00616 Peaxi162Scf00276g01016 Peaxi162Scf00276g01115 Peaxi162Scf00280g00033 Peaxi162Scf00280g00034 Peaxi162Scf00280g00065 Peaxi162Scf00280g01015 Peaxi162Scf00280t00101 Peaxi162Scf00281g00079
Peaxi162Scf00281g00113 Peaxi162Scf00281g00321 Peaxi162Scf00281g00413 Peaxi162Scf00281g00710 Peaxi162Scf00282g00015 Peaxi162Scf00282g00075 Peaxi162Scf00282g00124 Peaxi162Scf00282g00135 Peaxi162Scf00282g00219 Peaxi162Scf00282g00221 Peaxi162Scf00282g00225 Peaxi162Scf00282g00327 Peaxi162Scf00282g00331 Peaxi162Scf00282g00338 Peaxi162Scf00282g00513 Peaxi162Scf00282g00515 Peaxi162Scf00284g00016 Peaxi162Scf00284g00021 Peaxi162Scf00284g00025 Peaxi162Scf00284g00077 Peaxi162Scf00284g00123 Peaxi162Scf00284g00133 Peaxi162Scf00284g00231 Peaxi162Scf00284g00234 Peaxi162Scf00284g00521
Peaxi162Scf00284g00528 Peaxi162Scf00284g00813 Peaxi162Scf00284g00913 Peaxi162Scf00284g01047 Peaxi162Scf00284t00051 Peaxi162Scf00285g00046 Peaxi162Scf00285g00047 Peaxi162Scf00285g00049 Peaxi162Scf00285g00214 Peaxi162Scf00285g00225 Peaxi162Scf00285g00226 Peaxi162Scf00285g00230 Peaxi162Scf00285g00311 Peaxi162Scf00285g00422 Peaxi162Scf00285g00512 Peaxi162Scf00285g00821 Peaxi162Scf00285g00922 Peaxi162Scf00285g00927 Peaxi162Scf00285g00933 Peaxi162Scf00286g00116 Peaxi162Scf00286g00119 Peaxi162Scf00286g00232 Peaxi162Scf00286g00233 Peaxi162Scf00286g00237 Peaxi162Scf00286g00326
Peaxi162Scf00286g00335 Peaxi162Scf00286g00338 Peaxi162Scf00286g00342 Peaxi162Scf00286g00445 Peaxi162Scf00286g00447 Peaxi162Scf00286g00449 Peaxi162Scf00286g00452 Peaxi162Scf00286g00528 Peaxi162Scf00286g00532 Peaxi162Scf00286g00729 Peaxi162Scf00286g00820 Peaxi162Scf00286g00828 Peaxi162Scf00286g00937 Peaxi162Scf00286g01045 Peaxi162Scf00286g10022 Peaxi162Scf00287g00056 Peaxi162Scf00287g00122 Peaxi162Scf00287g01628 Peaxi162Scf00287g01630 Peaxi162Scf00287t00191 Peaxi162Scf00288g00018 Peaxi162Scf00288g00109 Peaxi162Scf00288g00814 Peaxi162Scf00288g00815 Peaxi162Scf00288g01015
Peaxi162Scf00288g01310 Peaxi162Scf00288g01312 Peaxi162Scf00288t00122 Peaxi162Scf00289g00037 Peaxi162Scf00289g00074 Peaxi162Scf00289g00118 Peaxi162Scf00290g00039 Peaxi162Scf00290g00064 Peaxi162Scf00290g00111 Peaxi162Scf00291g00046 Peaxi162Scf00292g00054 Peaxi162Scf00292t00061 Peaxi162Scf00293g00112 Peaxi162Scf00293g00510 Peaxi162Scf00293g00511 Peaxi162Scf00293g00517 Peaxi162Scf00294g00005 Peaxi162Scf00294g00097 Peaxi162Scf00294g00122 Peaxi162Scf00294g00916 Peaxi162Scf00294g01014 Peaxi162Scf00294g01215 Peaxi162Scf00294g01312 Peaxi162Scf00295g00017 Peaxi162Scf00295g00059
Peaxi162Scf00295g01018 Peaxi162Scf00295g01123 Peaxi162Scf00295g01131 Peaxi162Scf00295g01133 Peaxi162Scf00296g00028 Peaxi162Scf00296g00029 Peaxi162Scf00296g00035 Peaxi162Scf00296g00051 Peaxi162Scf00296g00055 Peaxi162Scf00296g00111 Peaxi162Scf00296g00810 Peaxi162Scf00296g00815 Peaxi162Scf00296g00910 Peaxi162Scf00296g01214 Peaxi162Scf00296t00121 Peaxi162Scf00297g00048 Peaxi162Scf00297g00052 Peaxi162Scf00297g00712 Peaxi162Scf00297g01024 Peaxi162Scf00298g00021 Peaxi162Scf00298g00055 Peaxi162Scf00298g00073 Peaxi162Scf00298g00083 Peaxi162Scf00298g00106 Peaxi162Scf00299g00117
Peaxi162Scf00299g00232 Peaxi162Scf00299g00234 Peaxi162Scf00299g00235 Peaxi162Scf00299g00530 Peaxi162Scf00299g00548 Peaxi162Scf00299g00549 Peaxi162Scf00299g00634 Peaxi162Scf00299g00637 Peaxi162Scf00299g00713 Peaxi162Scf00299g00847 Peaxi162Scf00299g01129 Peaxi162Scf00300g00016 Peaxi162Scf00300g00049 Peaxi162Scf00300g00828 Peaxi162Scf00301g00021 Peaxi162Scf00301g00078 Peaxi162Scf00301g00144 Peaxi162Scf00301g00315 Peaxi162Scf00301g00415 Peaxi162Scf00301g00519 Peaxi162Scf00301g00622 Peaxi162Scf00301t00131 Peaxi162Scf00302g00017 Peaxi162Scf00302g00128 Peaxi162Scf00302g00313
Peaxi162Scf00302g01418 Peaxi162Scf00303g00048 Peaxi162Scf00303g00058 Peaxi162Scf00303g00066 Peaxi162Scf00303g00092 Peaxi162Scf00303g00513 Peaxi162Scf00304g00025 Peaxi162Scf00304g00127 Peaxi162Scf00304g00128 Peaxi162Scf00304g00414 Peaxi162Scf00304g00616 Peaxi162Scf00304g00622 Peaxi162Scf00304g00719 Peaxi162Scf00304g00833 Peaxi162Scf00304g00836 Peaxi162Scf00304g00917 Peaxi162Scf00304g00919 Peaxi162Scf00304g01028 Peaxi162Scf00304g01110 Peaxi162Scf00304g01224 Peaxi162Scf00304g01225 Peaxi162Scf00304g01347 Peaxi162Scf00305g00018 Peaxi162Scf00305g00034 Peaxi162Scf00305g00089
Peaxi162Scf00305g00106 Peaxi162Scf00305g00413 Peaxi162Scf00305g00613 Peaxi162Scf00305g00615 Peaxi162Scf00305g00810 Peaxi162Scf00305g00813 Peaxi162Scf00305g01119 Peaxi162Scf00306g00043 Peaxi162Scf00307t00072 Peaxi162Scf00307t00073 Peaxi162Scf00308g00016 Peaxi162Scf00309g00015 Peaxi162Scf00309g00105 Peaxi162Scf00309g00112 Peaxi162Scf00309g00328 Peaxi162Scf00309g00627 Peaxi162Scf00309g00916 Peaxi162Scf00310g00018 Peaxi162Scf00310g00043 Peaxi162Scf00310g00044 Peaxi162Scf00310g00420 Peaxi162Scf00310g00615 Peaxi162Scf00310g00616 Peaxi162Scf00310g00710 Peaxi162Scf00310g00820
Peaxi162Scf00310t00081 Peaxi162Scf00311g00022 Peaxi162Scf00311g00045 Peaxi162Scf00311g00133 Peaxi162Scf00311g01110 Peaxi162Scf00311g01112 Peaxi162Scf00311g01314 Peaxi162Scf00311g01423 Peaxi162Scf00312g00015 Peaxi162Scf00312g00053 Peaxi162Scf00312g00519 Peaxi162Scf00312g00612 Peaxi162Scf00312g00614 Peaxi162Scf00312g00727 Peaxi162Scf00313g00026 Peaxi162Scf00313g00055 Peaxi162Scf00313g00074 Peaxi162Scf00313g00712 Peaxi162Scf00313g00816 Peaxi162Scf00314g00013 Peaxi162Scf00314g00031 Peaxi162Scf00314g00047 Peaxi162Scf00314g00086 Peaxi162Scf00314g00115 Peaxi162Scf00314g00229
Peaxi162Scf00314g00323 Peaxi162Scf00314g00332 Peaxi162Scf00314g00335 Peaxi162Scf00314g00425 Peaxi162Scf00314g00426 Peaxi162Scf00314g00535 Peaxi162Scf00314g00628 Peaxi162Scf00314g00629 Peaxi162Scf00314g00729 Peaxi162Scf00314g00733 Peaxi162Scf00314g00827 Peaxi162Scf00314g00830 Peaxi162Scf00314g00835 Peaxi162Scf00314g00922 Peaxi162Scf00314g00938 Peaxi162Scf00314g01032 Peaxi162Scf00314g01044 Peaxi162Scf00315g00073 Peaxi162Scf00315g00099 Peaxi162Scf00316g00001 Peaxi162Scf00316g00045 Peaxi162Scf00316g00074 Peaxi162Scf00316g00329 Peaxi162Scf00316g00411 Peaxi162Scf00316g00518
Peaxi162Scf00316g01115 Peaxi162Scf00317g00019 Peaxi162Scf00317g00121 Peaxi162Scf00317g00616 Peaxi162Scf00318g00033 Peaxi162Scf00318g00041 Peaxi162Scf00318g00063 Peaxi162Scf00318g00076 Peaxi162Scf00318g00210 Peaxi162Scf00318g00211 Peaxi162Scf00318g00323 Peaxi162Scf00318g00726 Peaxi162Scf00318g00811 Peaxi162Scf00318g00916 Peaxi162Scf00318g00920 Peaxi162Scf00318t00031 Peaxi162Scf00319g00010 Peaxi162Scf00319g00067 Peaxi162Scf00320g00013 Peaxi162Scf00320g00051 Peaxi162Scf00320g00053 Peaxi162Scf00320g00122 Peaxi162Scf00320g00212 Peaxi162Scf00320g00216 Peaxi162Scf00321g00008
Peaxi162Scf00321g00037 Peaxi162Scf00321g00514 Peaxi162Scf00322g00039 Peaxi162Scf00322g01516 Peaxi162Scf00323g00026 Peaxi162Scf00323g00037 Peaxi162Scf00323g00112 Peaxi162Scf00323g00412 Peaxi162Scf00323g00817 Peaxi162Scf00323t00012 Peaxi162Scf00324g00025 Peaxi162Scf00324g00049 Peaxi162Scf00324g00081 Peaxi162Scf00324g00221 Peaxi162Scf00324g00531 Peaxi162Scf00324g00610 Peaxi162Scf00324g00714 Peaxi162Scf00324g00715 Peaxi162Scf00324g00719 Peaxi162Scf00324g00815 Peaxi162Scf00324g00816 Peaxi162Scf00325g00071 Peaxi162Scf00325g00099 Peaxi162Scf00325g00711 Peaxi162Scf00325g00713
Peaxi162Scf00326g00061 Peaxi162Scf00326g00711 Peaxi162Scf00326t00081 Peaxi162Scf00327g00008 Peaxi162Scf00327g00026 Peaxi162Scf00327g00116 Peaxi162Scf00327g00118 Peaxi162Scf00327g00121 Peaxi162Scf00327g00122 Peaxi162Scf00327g00912 Peaxi162Scf00328g00013 Peaxi162Scf00328g00014 Peaxi162Scf00328g00015 Peaxi162Scf00328g00059 Peaxi162Scf00328g00119 Peaxi162Scf00328g00120 Peaxi162Scf00328g00218 Peaxi162Scf00328g00219 Peaxi162Scf00328g00220 Peaxi162Scf00328g00414 Peaxi162Scf00328g00525 Peaxi162Scf00328g00529 Peaxi162Scf00328g00616 Peaxi162Scf00328g00618 Peaxi162Scf00328g00619
Peaxi162Scf00329g00017 Peaxi162Scf00329g00024 Peaxi162Scf00329g00119 Peaxi162Scf00329g00212 Peaxi162Scf00329g00410 Peaxi162Scf00329g00433 Peaxi162Scf00329g00616 Peaxi162Scf00329g00813 Peaxi162Scf00329g00929 Peaxi162Scf00329g00939 Peaxi162Scf00330g00006 Peaxi162Scf00330g00012 Peaxi162Scf00330g00415 Peaxi162Scf00330g00710 Peaxi162Scf00330g00714 Peaxi162Scf00330g01221 Peaxi162Scf00330t00011 Peaxi162Scf00330t00122 Peaxi162Scf00331g00003 Peaxi162Scf00331g00014 Peaxi162Scf00331g00022 Peaxi162Scf00331g00061 Peaxi162Scf00331g00119 Peaxi162Scf00331g01020 Peaxi162Scf00331g01024
Peaxi162Scf00331g01126 Peaxi162Scf00332g00023 Peaxi162Scf00332g00031 Peaxi162Scf00332g00034 Peaxi162Scf00332g00112 Peaxi162Scf00332g00125 Peaxi162Scf00332g00312 Peaxi162Scf00332g00328 Peaxi162Scf00332g00430 Peaxi162Scf00332g00433 Peaxi162Scf00332g00444 Peaxi162Scf00332g00524 Peaxi162Scf00332g00543 Peaxi162Scf00332g00621 Peaxi162Scf00332g00627 Peaxi162Scf00332g00756 Peaxi162Scf00332g00757 Peaxi162Scf00332g00759 Peaxi162Scf00332g00763 Peaxi162Scf00332g00764 Peaxi162Scf00333g00004 Peaxi162Scf00333g00033 Peaxi162Scf00333g00072 Peaxi162Scf00333g00074 Peaxi162Scf00334g00037
Peaxi162Scf00334g00053 Peaxi162Scf00334g00112 Peaxi162Scf00334g00119 Peaxi162Scf00334g00120 Peaxi162Scf00334g00121 Peaxi162Scf00334g00210 Peaxi162Scf00334g00421 Peaxi162Scf00334g01211 Peaxi162Scf00334g10111 Peaxi162Scf00334t00091 Peaxi162Scf00335g00069 Peaxi162Scf00335g00310 Peaxi162Scf00335t00061 Peaxi162Scf00336g00086 Peaxi162Scf00336g00159 Peaxi162Scf00336g01714 Peaxi162Scf00336g01715 Peaxi162Scf00337g00002 Peaxi162Scf00337g00075 Peaxi162Scf00337g00412 Peaxi162Scf00337g00622 Peaxi162Scf00337g00623 Peaxi162Scf00337g00625 Peaxi162Scf00337g00919 Peaxi162Scf00338g00001
Peaxi162Scf00338g00218 Peaxi162Scf00338g00230 Peaxi162Scf00338g00310 Peaxi162Scf00338g00522 Peaxi162Scf00338t00051 Peaxi162Scf00339g00004 Peaxi162Scf00339g00047 Peaxi162Scf00339g00079 Peaxi162Scf00339g00512 Peaxi162Scf00339g01012 Peaxi162Scf00339g01131 Peaxi162Scf00340g00006 Peaxi162Scf00340g00025 Peaxi162Scf00340g00061 Peaxi162Scf00340g00111 Peaxi162Scf00340g00318 Peaxi162Scf00340g00812 Peaxi162Scf00341g00036 Peaxi162Scf00341g00049 Peaxi162Scf00342g00097 Peaxi162Scf00342g00124 Peaxi162Scf00342g00927 Peaxi162Scf00342g00928 Peaxi162Scf00342g00929 Peaxi162Scf00342g00934
Peaxi162Scf00342g01012 Peaxi162Scf00342g01215 Peaxi162Scf00342t00054 Peaxi162Scf00342t00058 Peaxi162Scf00342t00513 Peaxi162Scf00342t00517 Peaxi162Scf00342t00518 Peaxi162Scf00342t00522 Peaxi162Scf00342t00527 Peaxi162Scf00343g00049 Peaxi162Scf00343g00058 Peaxi162Scf00343g00059 Peaxi162Scf00343t00031 Peaxi162Scf00344g00049 Peaxi162Scf00344g00092 Peaxi162Scf00344g00185 Peaxi162Scf00344g00811 Peaxi162Scf00344g01114 Peaxi162Scf00344g01116 Peaxi162Scf00344g01611 Peaxi162Scf00344g01720 Peaxi162Scf00344g01810 Peaxi162Scf00344g01816 Peaxi162Scf00344g02019 Peaxi162Scf00345g00024
Peaxi162Scf00345g00026 Peaxi162Scf00345g00049 Peaxi162Scf00345g00066 Peaxi162Scf00345g00098 Peaxi162Scf00345g00121 Peaxi162Scf00345g00128 Peaxi162Scf00345g00410 Peaxi162Scf00345g00516 Peaxi162Scf00345g00517 Peaxi162Scf00345g00810 Peaxi162Scf00345g01013 Peaxi162Scf00345g01023 Peaxi162Scf00345g01028 Peaxi162Scf00345g01029 Peaxi162Scf00345t00061 Peaxi162Scf00346g00043 Peaxi162Scf00346g00056 Peaxi162Scf00346g00073 Peaxi162Scf00346g00112 Peaxi162Scf00346g00411 Peaxi162Scf00346g00416 Peaxi162Scf00347g00009 Peaxi162Scf00347g00014 Peaxi162Scf00347g00017 Peaxi162Scf00347g00018
Peaxi162Scf00347g00077 Peaxi162Scf00347g00328 Peaxi162Scf00347g00519 Peaxi162Scf00347g00623 Peaxi162Scf00347g00627 Peaxi162Scf00347g00822 Peaxi162Scf00347g01016 Peaxi162Scf00348g00014 Peaxi162Scf00348g00052 Peaxi162Scf00348g00053 Peaxi162Scf00348g00108 Peaxi162Scf00348g00109 Peaxi162Scf00348g00126 Peaxi162Scf00348g00129 Peaxi162Scf00348g00817 Peaxi162Scf00348g00818 Peaxi162Scf00349g00002 Peaxi162Scf00349g00037 Peaxi162Scf00349g00038 Peaxi162Scf00349g00066 Peaxi162Scf00349g00216 Peaxi162Scf00349t00061 Peaxi162Scf00350g00128 Peaxi162Scf00350g00215 Peaxi162Scf00350g00216
Peaxi162Scf00350g00610 Peaxi162Scf00351g00017 Peaxi162Scf00351g00064 Peaxi162Scf00351g00123 Peaxi162Scf00351g00221 Peaxi162Scf00351g00222 Peaxi162Scf00351g00527 Peaxi162Scf00351g00613 Peaxi162Scf00351g00617 Peaxi162Scf00351g00820 Peaxi162Scf00351g00911 Peaxi162Scf00351g01011 Peaxi162Scf00352g00097 Peaxi162Scf00352g00110 Peaxi162Scf00352g00213 Peaxi162Scf00352g00215 Peaxi162Scf00352g01023 Peaxi162Scf00353g00056 Peaxi162Scf00353g00616 Peaxi162Scf00353g00731 Peaxi162Scf00353g00744 Peaxi162Scf00354g00054 Peaxi162Scf00355g00021 Peaxi162Scf00355g00913 Peaxi162Scf00357g00052
Peaxi162Scf00357g00054 Peaxi162Scf00357g00065 Peaxi162Scf00357g00119 Peaxi162Scf00357g00318 Peaxi162Scf00357g00414 Peaxi162Scf00357g00424 Peaxi162Scf00357g00427 Peaxi162Scf00357g00428 Peaxi162Scf00357g00527 Peaxi162Scf00357g00616 Peaxi162Scf00357g00620 Peaxi162Scf00357g00730 Peaxi162Scf00357g00733 Peaxi162Scf00358g00410 Peaxi162Scf00358g01213 Peaxi162Scf00358t00021 Peaxi162Scf00359g00096 Peaxi162Scf00359g00108 Peaxi162Scf00359g00115 Peaxi162Scf00359g00123 Peaxi162Scf00359g00213 Peaxi162Scf00359g00214 Peaxi162Scf00359g00710 Peaxi162Scf00359g00815 Peaxi162Scf00359g01116
Peaxi162Scf00359g01222 Peaxi162Scf00359g01225 Peaxi162Scf00360g00029 Peaxi162Scf00360g00056 Peaxi162Scf00360g00064 Peaxi162Scf00360g00076 Peaxi162Scf00360g00117 Peaxi162Scf00360g00312 Peaxi162Scf00360g00419 Peaxi162Scf00360g00618 Peaxi162Scf00360g00812 Peaxi162Scf00360t00061 Peaxi162Scf00361g00076 Peaxi162Scf00361g00092 Peaxi162Scf00361g00518 Peaxi162Scf00361g00910 Peaxi162Scf00361g00912 Peaxi162Scf00361t00071 Peaxi162Scf00362g00045 Peaxi162Scf00362g00066 Peaxi162Scf00362g00069 Peaxi162Scf00362g00102 Peaxi162Scf00362g00118 Peaxi162Scf00362g00134 Peaxi162Scf00362g00138
Peaxi162Scf00362g00143 Peaxi162Scf00362g00151 Peaxi162Scf00362g00156 Peaxi162Scf00362g00218 Peaxi162Scf00362g00249 Peaxi162Scf00362g00250 Peaxi162Scf00362g00351 Peaxi162Scf00362g00430 Peaxi162Scf00362g00431 Peaxi162Scf00362g00434 Peaxi162Scf00362g00438 Peaxi162Scf00362g00439 Peaxi162Scf00362g00532 Peaxi162Scf00362g00535 Peaxi162Scf00362g00628 Peaxi162Scf00362g00718 Peaxi162Scf00362g00720 Peaxi162Scf00362g00830 Peaxi162Scf00362g00831 Peaxi162Scf00362g00832 Peaxi162Scf00362g00846 Peaxi162Scf00362g00941 Peaxi162Scf00362g00955 Peaxi162Scf00362g00957 Peaxi162Scf00362g01036
Peaxi162Scf00362g01040 Peaxi162Scf00362g01041 Peaxi162Scf00362g01047 Peaxi162Scf00362g01131 Peaxi162Scf00362g01132 Peaxi162Scf00362g01151 Peaxi162Scf00362g01160 Peaxi162Scf00362g01179 Peaxi162Scf00362g10019 Peaxi162Scf00362t00116 Peaxi162Scf00362t00117 Peaxi162Scf00363g00033 Peaxi162Scf00363g00073 Peaxi162Scf00363g00082 Peaxi162Scf00363g00321 Peaxi162Scf00363g00412 Peaxi162Scf00363g00520 Peaxi162Scf00363g00612 Peaxi162Scf00363g00728 Peaxi162Scf00363g00730 Peaxi162Scf00363g00733 Peaxi162Scf00364g00014 Peaxi162Scf00364g00029 Peaxi162Scf00364g00118 Peaxi162Scf00364g00125
Peaxi162Scf00364g00127 Peaxi162Scf00364g00135 Peaxi162Scf00364g00223 Peaxi162Scf00365g00018 Peaxi162Scf00365g00066 Peaxi162Scf00365g00095 Peaxi162Scf00365g00212 Peaxi162Scf00365g00930 Peaxi162Scf00365g00936 Peaxi162Scf00365g10014 Peaxi162Scf00366g00001 Peaxi162Scf00366g00003 Peaxi162Scf00366g00032 Peaxi162Scf00366g00121 Peaxi162Scf00366g00316 Peaxi162Scf00366g00529 Peaxi162Scf00366g00530 Peaxi162Scf00366g00534 Peaxi162Scf00366g00625 Peaxi162Scf00366g00816 Peaxi162Scf00367g00010 Peaxi162Scf00367g00015 Peaxi162Scf00367g00088 Peaxi162Scf00367g00092 Peaxi162Scf00367g00726
Peaxi162Scf00367g00735 Peaxi162Scf00367g00738 Peaxi162Scf00368g00015 Peaxi162Scf00368g00111 Peaxi162Scf00368g00115 Peaxi162Scf00369g00064 Peaxi162Scf00369g00067 Peaxi162Scf00369g00132 Peaxi162Scf00369g00812 Peaxi162Scf00369t00071 Peaxi162Scf00370g00044 Peaxi162Scf00370g00058 Peaxi162Scf00370g00066 Peaxi162Scf00370g00110 Peaxi162Scf00371g00057 Peaxi162Scf00371g00071 Peaxi162Scf00371g00086 Peaxi162Scf00371g00087 Peaxi162Scf00371g00107 Peaxi162Scf00371g00319 Peaxi162Scf00371g00510 Peaxi162Scf00371g00720 Peaxi162Scf00371g00721 Peaxi162Scf00372g00041 Peaxi162Scf00372g00054
Peaxi162Scf00372g00716 Peaxi162Scf00372g01012 Peaxi162Scf00372g01312 Peaxi162Scf00372t00021 Peaxi162Scf00373g00053 Peaxi162Scf00373g00084 Peaxi162Scf00373g00116 Peaxi162Scf00373g00139 Peaxi162Scf00373g00210 Peaxi162Scf00373g00710 Peaxi162Scf00374g00621 Peaxi162Scf00374g00723 Peaxi162Scf00374g00724 Peaxi162Scf00374g00728 Peaxi162Scf00375g00035 Peaxi162Scf00375g00418 Peaxi162Scf00375g01017 Peaxi162Scf00375g01018 Peaxi162Scf00376g00014 Peaxi162Scf00376g00064 Peaxi162Scf00376g00120 Peaxi162Scf00376g00125 Peaxi162Scf00376g00130 Peaxi162Scf00376g00322 Peaxi162Scf00376g00325
Peaxi162Scf00376g00824 Peaxi162Scf00376g00832 Peaxi162Scf00376g00836 Peaxi162Scf00376t00021 Peaxi162Scf00377g00018 Peaxi162Scf00377g00074 Peaxi162Scf00377g00087 Peaxi162Scf00377g00210 Peaxi162Scf00377g00416 Peaxi162Scf00377g00830 Peaxi162Scf00377t00021 Peaxi162Scf00378g00083 Peaxi162Scf00378g00118 Peaxi162Scf00378g00311 Peaxi162Scf00378g00416 Peaxi162Scf00378g00417 Peaxi162Scf00378g00518 Peaxi162Scf00378g00519 Peaxi162Scf00378g00635 Peaxi162Scf00379g00078 Peaxi162Scf00379g00087 Peaxi162Scf00379g00092 Peaxi162Scf00379g00515 Peaxi162Scf00380g00217 Peaxi162Scf00380g00219
Peaxi162Scf00380g00315 Peaxi162Scf00380g00618 Peaxi162Scf00380g00619 Peaxi162Scf00380g00817 Peaxi162Scf00381g00037 Peaxi162Scf00381g00218 Peaxi162Scf00381g00219 Peaxi162Scf00381g01013 Peaxi162Scf00381g01014 Peaxi162Scf00381t00081 Peaxi162Scf00382g00026 Peaxi162Scf00382g00034 Peaxi162Scf00382g00043 Peaxi162Scf00382g00059 Peaxi162Scf00382g00073 Peaxi162Scf00382g00128 Peaxi162Scf00383g00918 Peaxi162Scf00384g00008 Peaxi162Scf00384g00127 Peaxi162Scf00384g00416 Peaxi162Scf00384g00517 Peaxi162Scf00384g01214 Peaxi162Scf00384g01223 Peaxi162Scf00385g00010 Peaxi162Scf00385g00018
Peaxi162Scf00385g00039 Peaxi162Scf00385g00095 Peaxi162Scf00385g00111 Peaxi162Scf00385g00411 Peaxi162Scf00385g00520 Peaxi162Scf00385g01219 Peaxi162Scf00386g00010 Peaxi162Scf00386g00096 Peaxi162Scf00386g00219 Peaxi162Scf00386g00221 Peaxi162Scf00386g00526 Peaxi162Scf00386g00615 Peaxi162Scf00386g00811 Peaxi162Scf00386g00814 Peaxi162Scf00386g00817 Peaxi162Scf00386g00919 Peaxi162Scf00386g00922 Peaxi162Scf00387g00025 Peaxi162Scf00387g00046 Peaxi162Scf00387g00210 Peaxi162Scf00387g00211 Peaxi162Scf00387g00312 Peaxi162Scf00387t00041 Peaxi162Scf00388g01014 Peaxi162Scf00389g00028
Peaxi162Scf00389g00039 Peaxi162Scf00389g00425 Peaxi162Scf00389g00621 Peaxi162Scf00389g00918 Peaxi162Scf00389g00919 Peaxi162Scf00389g00936 Peaxi162Scf00390g00017 Peaxi162Scf00390g00025 Peaxi162Scf00390g00026 Peaxi162Scf00390g00033 Peaxi162Scf00390g00043 Peaxi162Scf00390g00086 Peaxi162Scf00390g00216 Peaxi162Scf00390g00311 Peaxi162Scf00390g00325 Peaxi162Scf00390g00327 Peaxi162Scf00390g00329 Peaxi162Scf00390g00337 Peaxi162Scf00390g00528 Peaxi162Scf00390g00531 Peaxi162Scf00390g00720 Peaxi162Scf00390g00724 Peaxi162Scf00390g00821 Peaxi162Scf00390g00824 Peaxi162Scf00390g00826
Peaxi162Scf00391g00008 Peaxi162Scf00391g00017 Peaxi162Scf00391g00048 Peaxi162Scf00391g00074 Peaxi162Scf00391g00322 Peaxi162Scf00391g00525 Peaxi162Scf00391g00527 Peaxi162Scf00391g00533 Peaxi162Scf00391g00619 Peaxi162Scf00391g00710 Peaxi162Scf00391g00737 Peaxi162Scf00392g00027 Peaxi162Scf00392g00111 Peaxi162Scf00392g00414 Peaxi162Scf00392g00419 Peaxi162Scf00392g00731 Peaxi162Scf00393g00010 Peaxi162Scf00393g00027 Peaxi162Scf00393g00118 Peaxi162Scf00393g00413 Peaxi162Scf00393g00712 Peaxi162Scf00394g00118 Peaxi162Scf00394g00418 Peaxi162Scf00394g00618 Peaxi162Scf00394g00620
Peaxi162Scf00394g00714 Peaxi162Scf00394g00814 Peaxi162Scf00394g00910 Peaxi162Scf00395g00004 Peaxi162Scf00395g00069 Peaxi162Scf00395g00088 Peaxi162Scf00395g00112 Peaxi162Scf00395g00513 Peaxi162Scf00395g00717 Peaxi162Scf00395t00071 Peaxi162Scf00396g00071 Peaxi162Scf00397g00016 Peaxi162Scf00397g00428 Peaxi162Scf00397g00517 Peaxi162Scf00397g00526 Peaxi162Scf00398g00005 Peaxi162Scf00398g00018 Peaxi162Scf00398g00042 Peaxi162Scf00398g00057 Peaxi162Scf00398g00058 Peaxi162Scf00398g00722 Peaxi162Scf00398g00725 Peaxi162Scf00398g00810 Peaxi162Scf00398g10011 Peaxi162Scf00399g00517
Peaxi162Scf00399g00518 Peaxi162Scf00400g00039 Peaxi162Scf00401g00018 Peaxi162Scf00401g00030 Peaxi162Scf00401g00087 Peaxi162Scf00401g00118 Peaxi162Scf00401g00218 Peaxi162Scf00401g00326 Peaxi162Scf00401g00417 Peaxi162Scf00401g00423 Peaxi162Scf00401g00524 Peaxi162Scf00401g00525 Peaxi162Scf00401g00718 Peaxi162Scf00401g00810 Peaxi162Scf00402g00511 Peaxi162Scf00402g00512 Peaxi162Scf00402g00816 Peaxi162Scf00402g00927 Peaxi162Scf00402g00931 Peaxi162Scf00402g00941 Peaxi162Scf00402t00081 Peaxi162Scf00403g00019 Peaxi162Scf00403g00071 Peaxi162Scf00403g00113 Peaxi162Scf00403g00114
Peaxi162Scf00403g00524 Peaxi162Scf00403g00615 Peaxi162Scf00403g00715 Peaxi162Scf00403g00718 Peaxi162Scf00403t00082 Peaxi162Scf00404g00013 Peaxi162Scf00404g00014 Peaxi162Scf00404g00032 Peaxi162Scf00404g00116 Peaxi162Scf00405g00117 Peaxi162Scf00406g00007 Peaxi162Scf00406g00023 Peaxi162Scf00406g00132 Peaxi162Scf00406g00134 Peaxi162Scf00406g00137 Peaxi162Scf00406g00239 Peaxi162Scf00406g00314 Peaxi162Scf00406g00414 Peaxi162Scf00406t00021 Peaxi162Scf00407g00017 Peaxi162Scf00407g00069 Peaxi162Scf00407g00210 Peaxi162Scf00407g00211 Peaxi162Scf00407g00312 Peaxi162Scf00407g00518
Peaxi162Scf00407g00631 Peaxi162Scf00407g00632 Peaxi162Scf00407g00636 Peaxi162Scf00408g00019 Peaxi162Scf00408g00020 Peaxi162Scf00408g00021 Peaxi162Scf00408g00088 Peaxi162Scf00408g00241 Peaxi162Scf00408g00242 Peaxi162Scf00408g00418 Peaxi162Scf00408g00711 Peaxi162Scf00408g00833 Peaxi162Scf00408g00837 Peaxi162Scf00408g00839 Peaxi162Scf00408g00840 Peaxi162Scf00408g00843 Peaxi162Scf00408g00846 Peaxi162Scf00408g00847 Peaxi162Scf00408g00849 Peaxi162Scf00409g00063 Peaxi162Scf00409g00121 Peaxi162Scf00409g00217 Peaxi162Scf00409g00218 Peaxi162Scf00409g00219 Peaxi162Scf00409g00422
Peaxi162Scf00409g00522 Peaxi162Scf00411g00008 Peaxi162Scf00411g00015 Peaxi162Scf00411g00039 Peaxi162Scf00411g00048 Peaxi162Scf00411g00055 Peaxi162Scf00411g00116 Peaxi162Scf00411g00710 Peaxi162Scf00412g00029 Peaxi162Scf00412g00063 Peaxi162Scf00412g00712 Peaxi162Scf00412t00021 Peaxi162Scf00412t00061 Peaxi162Scf00413g00012 Peaxi162Scf00413g00023 Peaxi162Scf00413g00053 Peaxi162Scf00413g00317 Peaxi162Scf00413g00516 Peaxi162Scf00413g00613 Peaxi162Scf00415g00014 Peaxi162Scf00415g00043 Peaxi162Scf00415g00077 Peaxi162Scf00415g00078 Peaxi162Scf00415g00079 Peaxi162Scf00415g00214
Peaxi162Scf00415g00216 Peaxi162Scf00415g00311 Peaxi162Scf00415g00911 Peaxi162Scf00416g00116 Peaxi162Scf00417g00210 Peaxi162Scf00417g00411 Peaxi162Scf00417g01019 Peaxi162Scf00417g01210 Peaxi162Scf00417g01311 Peaxi162Scf00417g01346 Peaxi162Scf00418g00007 Peaxi162Scf00418g00085 Peaxi162Scf00418g00114 Peaxi162Scf00418g00735 Peaxi162Scf00418g00926 Peaxi162Scf00418g01019 Peaxi162Scf00419g00016 Peaxi162Scf00419g00035 Peaxi162Scf00419g00061 Peaxi162Scf00419g00111 Peaxi162Scf00419g00813 Peaxi162Scf00420g00132 Peaxi162Scf00420g00141 Peaxi162Scf00420g00220 Peaxi162Scf00420g00236
Peaxi162Scf00420g00243 Peaxi162Scf00420g00245 Peaxi162Scf00420g00249 Peaxi162Scf00420g00330 Peaxi162Scf00420g00341 Peaxi162Scf00420g00411 Peaxi162Scf00420g00432 Peaxi162Scf00420g00554 Peaxi162Scf00420g00565 Peaxi162Scf00420g00571 Peaxi162Scf00420g00646 Peaxi162Scf00420g00652 Peaxi162Scf00420g00729 Peaxi162Scf00420g00742 Peaxi162Scf00420g00913 Peaxi162Scf00420g00935 Peaxi162Scf00420g00946 Peaxi162Scf00421g00007 Peaxi162Scf00421g00027 Peaxi162Scf00421g00112 Peaxi162Scf00421g00323 Peaxi162Scf00421g00516 Peaxi162Scf00421g00816 Peaxi162Scf00421g00828 Peaxi162Scf00422g00012
Peaxi162Scf00422g00310 Peaxi162Scf00422g00413 Peaxi162Scf00422g00510 Peaxi162Scf00422g00914 Peaxi162Scf00422g00916 Peaxi162Scf00422t00021 Peaxi162Scf00423g00006 Peaxi162Scf00423g00015 Peaxi162Scf00423g00057 Peaxi162Scf00423g00219 Peaxi162Scf00423g00723 Peaxi162Scf00423g00724 Peaxi162Scf00423g00727 Peaxi162Scf00423g00816 Peaxi162Scf00424g00009 Peaxi162Scf00424g00042 Peaxi162Scf00424g00043 Peaxi162Scf00424g00053 Peaxi162Scf00424g00066 Peaxi162Scf00424g00069 Peaxi162Scf00424g00110 Peaxi162Scf00424g00516 Peaxi162Scf00424g00813 Peaxi162Scf00424g00814 Peaxi162Scf00425g00036
Peaxi162Scf00427g00052 Peaxi162Scf00427g00114 Peaxi162Scf00427g00516 Peaxi162Scf00427g00719 Peaxi162Scf00428g00087 Peaxi162Scf00428g00096 Peaxi162Scf00428g00117 Peaxi162Scf00428g00211 Peaxi162Scf00428g00212 Peaxi162Scf00428g00318 Peaxi162Scf00428g00417 Peaxi162Scf00428g00418 Peaxi162Scf00428g00821 Peaxi162Scf00428g01027 Peaxi162Scf00429g00013 Peaxi162Scf00429g00052 Peaxi162Scf00429g00118 Peaxi162Scf00429g00126 Peaxi162Scf00429g00211 Peaxi162Scf00429g00622 Peaxi162Scf00429g00625 Peaxi162Scf00430g00019 Peaxi162Scf00430g00215 Peaxi162Scf00430g00311 Peaxi162Scf00430g00415
Peaxi162Scf00430g00515 Peaxi162Scf00431g00214 Peaxi162Scf00431g00415 Peaxi162Scf00431g00618 Peaxi162Scf00431t00031 Peaxi162Scf00431t00032 Peaxi162Scf00432g00043 Peaxi162Scf00432g00054 Peaxi162Scf00432g00081 Peaxi162Scf00433g00025 Peaxi162Scf00433g00067 Peaxi162Scf00433g00087 Peaxi162Scf00433g00411 Peaxi162Scf00433t00001 Peaxi162Scf00434g00013 Peaxi162Scf00434g00017 Peaxi162Scf00434g00052 Peaxi162Scf00434g00114 Peaxi162Scf00434g00220 Peaxi162Scf00434g00423 Peaxi162Scf00434g00727 Peaxi162Scf00434g00734 Peaxi162Scf00435g00041 Peaxi162Scf00435g01013 Peaxi162Scf00436g00001
Peaxi162Scf00436g00007 Peaxi162Scf00436g00311 Peaxi162Scf00436g00515 Peaxi162Scf00436g00717 Peaxi162Scf00436g00823 Peaxi162Scf00436g00825 Peaxi162Scf00436g00831 Peaxi162Scf00437g00068 Peaxi162Scf00437g00323 Peaxi162Scf00437g00326 Peaxi162Scf00437g00514 Peaxi162Scf00438g00084 Peaxi162Scf00438g00511 Peaxi162Scf00438g00617 Peaxi162Scf00438g00619 Peaxi162Scf00438g00626 Peaxi162Scf00438g00718 Peaxi162Scf00438g00822 Peaxi162Scf00438g00824 Peaxi162Scf00438g00833 Peaxi162Scf00439g00012 Peaxi162Scf00439g00049 Peaxi162Scf00439g00211 Peaxi162Scf00439g00529 Peaxi162Scf00439g01010
Peaxi162Scf00439t00021 Peaxi162Scf00440g00046 Peaxi162Scf00440g00059 Peaxi162Scf00441g00013 Peaxi162Scf00441g00413 Peaxi162Scf00441g00620 Peaxi162Scf00442g00043 Peaxi162Scf00442g00115 Peaxi162Scf00442g00313 Peaxi162Scf00442g00314 Peaxi162Scf00442g00413 Peaxi162Scf00442g00524 Peaxi162Scf00442g00622 Peaxi162Scf00443g00210 Peaxi162Scf00443t00061 Peaxi162Scf00444g00001 Peaxi162Scf00444g00017 Peaxi162Scf00444g00018 Peaxi162Scf00444g00061 Peaxi162Scf00444g00084 Peaxi162Scf00444g00231 Peaxi162Scf00444g00238 Peaxi162Scf00444g00245 Peaxi162Scf00444g00317 Peaxi162Scf00444g00722
